Metabolism of xenobiotics by cytochrome P450 in Mycobacterium heraklionense
Subsystem of 512402.5 (emmamglass/ProbioticsAndWomensHealth), a genome-scale metabolic model of Mycobacterium heraklionense. It holds 20 reactions and 17 genes.
The model file names no subsystems; reactions are grouped by the subsystem or pathway that their identifiers have in BiGG, VMH, KEGG or MetaCyc, so a group may be only a fragment of its pathway.
Gene identifiers with a prefix, such as bts:Btus_1061, appear to be sequence matches in KEGG and can belong to other species.

reaction | equation | compartment | EC | gene rule | PMID
Trichloroethanol:NAD+ oxidoreductase | Chloral hydrate + NADH + H+ ⇌ Trichloroethanol + H2O + NAD | cytosol | 1.1.1.1 | bts:Btus_1061 or mir:OCQ_50400 or mmin:MMIN_11400 or bxe:Bxe_B2357 or nao:Y958_21645 or mchi:AN480_23350 or toy:FO059_07865 or mthn:4412656_03991 or mhib:MHIB_14250 or mter:4434518_00136 or goq:ACH46_14595 or mmin:MMIN_00990 or efd:EFD32_0104 or gom:D7316_00146 or msm:MSMEG_6616 | -
glutathione-S-transferase | GSH + 2,3-Epoxyaflatoxin B1 ⇌ Aflatoxin B1exo-8,9-epoxide-GSH | cytosol | 2.5.1.18 | cgc:Cyagr_0204 or amon:H9L24_15370 | -
1,1-Dichloroethylene-Epoxide:Glutathione S-(Chloroepoxyethyl)Transferase [2-(S-Glutathionyl)Acetyl-Chloride-Forming] | 2,2-Dichlorooxirane + GSH ⇌ 2-(S-Glutathionyl)acetyl chloride + Cl- + H+ | cytosol | 2.5.1.18 | cgc:Cyagr_0204 or amon:H9L24_15370 | -
Trichloroethene:Glutathione S-(1,2-Dichlorovinyl)Transferase | TCE + GSH ⇌ DCVG + H+ + Cl- | cytosol | 2.5.1.18 | cgc:Cyagr_0204 or amon:H9L24_15370 | -
2-(S-Glutathionyl)Acetyl-Chloride:Glutathione 2-(S-Glutathionyl)Acetyltransferase | GSH + 2-(S-Glutathionyl)acetyl chloride ⇌ 2-(S-Glutathionyl)acetyl glutathione + H+ + Cl- | cytosol | 2.5.1.18 | cgc:Cyagr_0204 or amon:H9L24_15370 | -
Chloroacetyl-Chloride:Glutathione S-Chloroacetyltransferase | Chloroacetyl chloride + GSH ⇌ S-(2-Chloroacetyl)glutathione + H+ + Cl- | cytosol | 2.5.1.18 | cgc:Cyagr_0204 or amon:H9L24_15370 | -
1-Nitro-5-Hydroxy-6-Glutathionyl-5,6-Dihydronaphthalene Glutathione-Lyase (Epoxide-Forming) | 1-Nitronaphthalene-5,6-oxide + GSH ⇌ 1-Nitro-5-hydroxy-6-glutathionyl-5,6-dihydronaphthalene | cytosol | 2.5.1.18 | cgc:Cyagr_0204 or amon:H9L24_15370 | -
1-Nitro-7-Hydroxy-8-Glutathionyl-7,8-Dihydronaphthalene Glutathione-Lyase (Epoxide-Forming) | 1-Nitronaphthalene-7,8-oxide + GSH ⇌ 1-Nitro-7-hydroxy-8-glutathionyl-7,8-dihydronaphthalene | cytosol | 2.5.1.18 | cgc:Cyagr_0204 or amon:H9L24_15370 | -
2,3-Dihydro-2-S-Glutathionyl-3-Hydroxy Bromobenzene Glutathione-Lyase (Epoxide-Forming) | Bromobenzene-2,3-oxide + GSH ⇌ 2,3-Dihydro-2-S-glutathionyl-3-hydroxy bromobenzene | cytosol | 2.5.1.18 | cgc:Cyagr_0204 or amon:H9L24_15370 | -
7,8-dihydro-7-hydroxy-8-S-glutathionyl-benzo[a]pyrene hydrolase | Benzo[a]pyrene-cis-7,8-dihydrodiol + GSH ⇌ 7,8-Dihydro-7-hydroxy-8-S-glutathionyl-benzo[a]pyrene + H2O | cytosol | 2.5.1.18 | cgc:Cyagr_0204 or amon:H9L24_15370 | -
(1S)-Hydroxy-(2S)-Glutathionyl-1,2-Dihydronaphthalene Glutathione-Lyase (Epoxide-Forming) | (1S,2R)-Naphthalene epoxide + GSH ⇌ (1S)-Hydroxy-(2S)-glutathionyl-1,2-dihydronaphthalene | cytosol | 2.5.1.18 | cgc:Cyagr_0204 or amon:H9L24_15370 | -
S-(2,2-Dichloro-1-Hydroxy)Ethyl-Glutathione 2,2-Dichloroacetaldehyde-Lyase (Glutathione-Forming) | 2,2-Dichloroacetaldehyde + GSH ⇌ S-(2,2-Dichloro-1-hydroxy)ethyl glutathione | cytosol | 2.5.1.18 | cgc:Cyagr_0204 or amon:H9L24_15370 | -
4,5-Dihydro-4-Hydroxy-5-S-Glutathionyl-Benzo[A]Pyrene Glutathione-Lyase (Epoxide-Forming) | Benzo[a]pyrene-4,5-oxide + GSH ⇌ 4,5-Dihydro-4-hydroxy-5-S-glutathionyl-benzo[a]pyrene | cytosol | 2.5.1.18 | cgc:Cyagr_0204 or amon:H9L24_15370 | -
2-Bromoacetaldehyde:Glutathione S-(Formylmethyl)Transferase | 2-Bromoacetaldehyde + GSH ⇌ HBr + S-(Formylmethyl)glutathione + H+ | cytosol | 2.5.1.18 | cgc:Cyagr_0204 or amon:H9L24_15370 | -
1,2-Dibromoethane:Glutathione Ethylenetransferase | 1,2-Dibromoethane + GSH ⇌ Glutathione episulfonium ion + H+ + 2 HBr | cytosol | 2.5.1.18 | cgc:Cyagr_0204 or amon:H9L24_15370 | -
(1R)-Glutathionyl-(2R)-Hydroxy-1,2-Dihydronaphthalene Glutathione-Lyase (Epoxide-Forming) | GSH + (1S,2R)-Naphthalene epoxide ⇌ (1R)-Glutathionyl-(2R)-hydroxy-1,2-dihydronaphthalene | cytosol | 2.5.1.18 | cgc:Cyagr_0204 or amon:H9L24_15370 | -
3,4-Dihydro-3-Hydroxy-4-S-Glutathionyl Bromobenzene Glutathione-Lyase (Epoxide-Forming) | Bromobenzene-3,4-oxide + GSH ⇌ 3,4-Dihydro-3-hydroxy-4-S-glutathionyl bromobenzene | cytosol | 2.5.1.18 | cgc:Cyagr_0204 or amon:H9L24_15370 | -
1-Nitro-5-Glutathionyl-6-Hydroxy-5,6-Dihydronaphthalene Glutathione-Lyase (Epoxide-Forming) | GSH + 1-Nitronaphthalene-5,6-oxide ⇌ 1-Nitro-5-glutathionyl-6-hydroxy-5,6-dihydronaphthalene | cytosol | 2.5.1.18 | cgc:Cyagr_0204 or amon:H9L24_15370 | -
(1R)-Hydroxy-(2R)-Glutathionyl-1,2-Dihydronaphthalene Glutathione-Lyase (Epoxide-Forming) | (1R,2S)-Naphthalene epoxide + GSH ⇌ (1R)-Hydroxy-(2R)-glutathionyl-1,2-dihydronaphthalene | cytosol | 2.5.1.18 | cgc:Cyagr_0204 or amon:H9L24_15370 | -
1-Nitro-7-Glutathionyl-8-Hydroxy-7,8-Dihydronaphthalene Glutathione-Lyase (Epoxide-Forming) | GSH + 1-Nitronaphthalene-7,8-oxide ⇌ 1-Nitro-7-glutathionyl-8-hydroxy-7,8-dihydronaphthalene | cytosol | 2.5.1.18 | cgc:Cyagr_0204 or amon:H9L24_15370 | -